Steroid degradation - Pseudomonas umsongensis
KEGG pathway pum00984
Organism: Pseudomonas umsongensis (Prokaryotes > Bacteria > other Gammaproteobacteria > Pseudomonas)
Projected from a reference pathway through KEGG orthologs, so not all of it need apply to this organism.
Only part of this genome's gene assignments is listed here.
Class: Metabolism > Xenobiotics biodegradation and metabolism

Reactions
- Androstenedione => Androsta-1,4-diene-3,17-dione. Androstenedione + Acceptor <=> Androsta-1,4-diene-3,17-dione + Reduced acceptor (R09884, EC 1.3.99.4). Catalysed by 3-oxosteroid 1-dehydrogenase: HGP31_15830, HGP31_20985.
- Androsta-1,4-diene-3,17-dione => 9alpha-Hydroxyandrosta-1,4-diene-3,17-dione. Androsta-1,4-diene-3,17-dione + 2 Reduced ferredoxin + 2 H+ + Oxygen <=> 9alpha-Hydroxyandrosta-1,4-diene-3,17-dione + 2 Oxidized ferredoxin + H2O (R09860, EC 1.14.15.30). Catalysed by 3-ketosteroid 9alpha-monooxygenase subunit A: HGP31_20625; 3-ketosteroid 9alpha-monooxygenase subunit B: HGP31_20745.
- 3-Hydroxy-9,10-secoandrosta-1,3,5(10)-triene-9,17-dione => 3,4-Dihydroxy-9,10-secoandrosta-1,3,5(10)-triene-9,17-dione. 3-Hydroxy-9,10-secoandrosta-1,3,5(10)-triene-9,17-dione + Reduced FMN + Oxygen <=> 3,4-Dihydroxy-9,10-secoandrosta-1,3,5(10)-triene-9,17-dione + FMN + H2O (R09819, EC 1.14.14.12). Catalysed by 3-hydroxy-9,10-secoandrosta-1,3,5(10)-triene-9,17-dione monooxygenase: HGP31_20750; 3-hydroxy-9,10-secoandrosta-1,3,5(10)-triene-9,17-dione monooxygenase reductase component: HGP31_18465, HGP31_21005.
- 3,4-Dihydroxy-9,10-secoandrosta-1,3,5(10)-triene-9,17-dione => 3-Hydroxy-5,9,17-trioxo-4,5:9,10-disecoandrosta-1(10),2-dien-4-oate. 3,4-Dihydroxy-9,10-secoandrosta-1,3,5(10)-triene-9,17-dione + Oxygen <=> 3-Hydroxy-5,9,17-trioxo-4,5:9,10-disecoandrosta-1(10),2-dien-4-oate (R04597, EC 1.13.11.25). Catalysed by 3,4-dihydroxy-9,10-secoandrosta-1,3,5(10)-triene-9,17-dione 4,5-dioxygenase: HGP31_20700.
- 3-Hydroxy-5,9,17-trioxo-4,5:9,10-disecoandrosta-1(10),2-dien-4-oate => 3-[(3aS,4S,7aS)-7a-Methyl-1,5-dioxo-octahydro-1H-inden-4-yl]propanoate. 3-Hydroxy-5,9,17-trioxo-4,5:9,10-disecoandrosta-1(10),2-dien-4-oate + H2O <=> 3-[(3aS,4S,7aS)-7a-Methyl-1,5-dioxo-octahydro-1H-inden-4-yl]propanoate + (2Z,4Z)-2-Hydroxyhexa-2,4-dienoate (R09883, EC 3.7.1.17). Catalysed by 4,5:9,10-diseco-3-hydroxy-5,9,17-trioxoandrosta-1(10),2-diene-4-oate hydrolase: HGP31_20725.
- 3-[(3aS,4S,7aS)-7a-Methyl-1,5-dioxo-octahydro-1H-inden-4-yl]propanoate => 3-[(3aS,4S,7aS)-7a-Methyl-1,5-dioxo-octahydro-1H-inden-4-yl]propanoyl-CoA. ATP + 3-[(3aS,4S,7aS)-7a-Methyl-1,5-dioxo-octahydro-1H-inden-4-yl]propanoate + CoA <=> AMP + Diphosphate + 3-[(3aS,4S,7aS)-7a-Methyl-1,5-dioxo-octahydro-1H-inden-4-yl]propanoyl-CoA (R10769, EC 6.2.1.41). Catalysed by HIP---CoA ligase: HGP31_20740.
- 3-[(3aS,4S,5R,7aS)-5-Hydroxy-7a-methyl-1-oxooctahydro-1H-inden-4-yl]-3-oxopropanoyl-CoA => Acetyl-CoA + (3aS,4S,5R,7aS)-5-Hydroxy-7a-methyl-1-oxooctahydro-1H-indene-4-carboxyl-CoA. 3-[(3aS,4S,5R,7aS)-5-Hydroxy-7a-methyl-1-oxooctahydro-1H-inden-4-yl]-3-oxopropanoyl-CoA + CoA <=> (3aS,4S,5R,7aS)-5-Hydroxy-7a-methyl-1-oxooctahydro-1H-indene-4-carboxyl-CoA + Acetyl-CoA (R13479, EC 2.3.1.16). Catalysed by acetyl-CoA acyltransferase: fadA (HGP31_09400), HGP31_18925, HGP31_19370, HGP31_20640, HGP31_20660, HGP31_23645.
- 9-Carboxy-6-methyl-3,7-dioxononanoyl-CoA => Acetyl-CoA + 7-Carboxy-4-methyl-5-oxoheptanoyl-CoA. 9-Carboxy-6-methyl-3,7-dioxononanoyl-CoA + CoA <=> 7-Carboxy-4-methyl-5-oxoheptanoyl-CoA + Acetyl-CoA (R13483, EC 2.3.1.16). Catalysed by acetyl-CoA acyltransferase: fadA, HGP31_18925, HGP31_19370, HGP31_20640, HGP31_20660, HGP31_23645.
- (25S)-3-Oxocholest-4-en-26-oyl-CoA => 3-Oxocholest-4,24-dien-26-oyl-CoA. (25S)-3-Oxocholest-4-en-26-oyl-CoA + Acceptor <=> 3-Oxocholest-4,24-dien-26-oyl-CoA + Reduced acceptor (R13463, EC 1.3.99.-). Catalysed by 3-oxocholest-4-en-26-oyl-CoA dehydrogenase beta subunit: HGP31_20930.
- (25R)-3-Oxocholest-4-en-26-oyl-CoA <=> (25S)-3-Oxocholest-4-en-26-oyl-CoA (R13462, EC 5.1.99.4). Catalysed by alpha-methylacyl-CoA racemase: HGP31_24485.
- Testosterone => Androstenedione. Testosterone + NAD+ <=> Androstenedione + NADH + H+ (R01836, EC 1.1.1.51). Catalysed by 3(or 17)beta-hydroxysteroid dehydrogenase: HGP31_20975.
- Testosterone => Androstenedione. Testosterone + NADP+ <=> Androstenedione + NADPH + H+ (R01838, EC 1.1.1.51). Catalysed by 3(or 17)beta-hydroxysteroid dehydrogenase: HGP31_20975.
- 2-Hydroxy-cis-hex-2,4-dienoate => 4-Hydroxy-2-oxohexanoic acid. 2-Hydroxy-cis-hex-2,4-dienoate + H2O <=> 4-Hydroxy-2-oxohexanoic acid (R05864, EC 4.2.1.132). Catalysed by 2-oxopent-4-enoate/cis-2-oxohex-4-enoate hydratase: HGP31_20760.
- 4-Hydroxy-2-oxohexanoic acid => Pyruvate + Propanal. Propanal + Pyruvate <=> 4-Hydroxy-2-oxohexanoic acid (R05298, EC 4.1.3.43). Catalysed by 4-hydroxy-2-oxovalerate/4-hydroxy-2-oxohexanoate aldolase: dmpG (HGP31_20770).
- Propanal <=> Propanoyl-CoA. Propanal + NAD+ + CoA <=> Propanoyl-CoA + NADH + H+ (R09097, EC 1.2.1.87). Catalysed by acetaldehyde/propanal dehydrogenase: HGP31_20765.
- Epiandrosterone => 5alpha-Androstane-3,17-dione. Epiandrosterone + NAD+ <=> 5alpha-Androstane-3,17-dione + NADH + H+ (R09956, EC 1.1.1.51). Catalysed by 3(or 17)beta-hydroxysteroid dehydrogenase: HGP31_20975.
- 5alpha-Androstane-3,17-dione => Androstenedione. 5alpha-Androstane-3,17-dione + Acceptor <=> Androstenedione + Reduced acceptor (R01834, EC 1.3.99.5). Catalysed by 3-oxo-5alpha-steroid 4-dehydrogenase: HGP31_20980.
- Dehydroepiandrosterone => 5-Androstene-3,17-dione. Dehydroepiandrosterone + NAD+ <=> 5-Androstene-3,17-dione + NADH + H+ (R09957, EC 1.1.1.51). Catalysed by 3(or 17)beta-hydroxysteroid dehydrogenase: HGP31_20975.
- 3,24-Dioxocholest-4-en-26-oyl-CoA => Propanoyl-CoA + 3-Oxochol-4-en-24-oyl-CoA. 3,24-Dioxocholest-4-en-26-oyl-CoA + CoA <=> 3-Oxochol-4-en-24-oyl-CoA + Propanoyl-CoA (R13467, EC 2.3.1.16). Catalysed by acetyl-CoA acyltransferase: fadA, HGP31_18925, HGP31_19370, HGP31_20640, HGP31_20660, HGP31_23645.
- 3,22-Dioxochol-4-en-24-oyl-CoA => Acetyl-CoA + 3-Oxopregnene-20-carboxyl-CoA. 3,22-Dioxochol-4-en-24-oyl-CoA + CoA <=> 3-Oxopregnene-20-carboxyl-CoA + Acetyl-CoA (R13471, EC 2.3.1.16). Catalysed by acetyl-CoA acyltransferase: fadA, HGP31_18925, HGP31_19370, HGP31_20640, HGP31_20660, HGP31_23645.
- 3-Oxo-4,17-pregnadiene-20-carboxyl-CoA => 17-Hydroxy-3-oxo-4-pregnene-20-carboxyl-CoA. 3-Oxo-4,17-pregnadiene-20-carboxyl-CoA + H2O <=> 17-Hydroxy-3-oxo-4-pregnene-20-carboxyl-CoA (R13473, EC 4.2.1.-). Catalysed by 3-oxo-4,17-pregnadiene-20-carboxyl-CoA hydratase alpha subunit: HGP31_20935; 3-oxo-4,17-pregnadiene-20-carboxyl-CoA hydratase beta subunit: HGP31_20925.
- 17-Hydroxy-3-oxo-4-pregnene-20-carboxyl-CoA => Propanoyl-CoA + Androstenedione. 17-Hydroxy-3-oxo-4-pregnene-20-carboxyl-CoA <=> Androstenedione + Propanoyl-CoA (R13474, EC 4.1.3.-). Catalysed by 17-hydroxy-3-oxo-4-pregnene-20-carboxyl-CoA lyase: HGP31_20920.
